DTTP biosynthesis in Zoogloea dura

Class: Pyrimidine metabolism. Proteins placed by automatic annotation (unreviewed entries).

Member: thymidylate synthase (EC 2.1.1.45). Genes: thyA (HHL15_03720, A0A848G0R3)
  dUMP + (6R)-5,10-methylene-5,6,7,8-tetrahydrofolate = 7,8-dihydrofolate + dTMP [RHEA:12104]
